Organism: Aethionema arabicum
Source: PlantRegMap
Method: promoter scan with the factor's binding motif, no further support

Genes with the motif in their promoter (184):
AA21G00241, AA33G00065, AA39G00255, AA31G00827, AA15G00051, AA4G00125, AA56G00005, AA61G00665, AA132G00006, AA5G00190, AA39G00191, AA39G00239, AA31G00143, AA163G00010, AA15G00009, AA34G00002, AA39G00683, AA60G00161, AA65G00100, AA11G00106, AA44G00376, AA40G00306, AA132G00004, AA21G00475, AA649G00003,
AA87G00101, AA87G00005, AA71G00004, AA102G00070, AA4G00126, AA15G00050, AA5G00215, AA32G00892, AA19G00156, AA251G00004, AA93G00112, AA32G00585, AA37G00098, AA40G00224, AA41G00053, AA31G00079, AA62G00028, AA57G00034, AA26G00574, AA5G00148, AA10G00367, AA32G00968, AA32G00891, AA53G01114, AA123G00010,
AA54G00015, AA40G00263, AA21G00031, AA21G00333, AA76G00011, AA62G00027, AA87G00270, AA21G00270, AA39G00091, AA51G00032, AA14G00095, AA9G00048, AA32G00322, AA10G00403, AA33G00055, AA30G00259, AA6G00232, AA124G00001, AA53G01078, AA31G00080, AA8G00032, AA26G00415, AA39G00018, AA26G00681, AA77G00014,
AA3G00109, AA114G00013, AA54G00245, AA43G00089, AA6G00129, AA18G00171, AA26G00402, AA31G00007, AA113G00001, AA39G00474, AA102G00317, AA39G00614, AA53G00409, AA46G00102, AA26G00401, AA32G00433, AA21G00098, AA93G00129, AA26G00755, AA123G00027, AA1177G00002, AA46G00030, AA32G00682, AA12G00040, AA96G00047,
AA4G00299, AA203G00002, AA31G00449, AA1G00027, AA96G00007, AA59G00004, AA238G00003, AA53G01062, AA29G00272, AA90G00031, AA49G00055, AA8G00077, AA32G00378, AA101G00013, AA65G00255, AA102G00327, AA26G00323, AA32G00626, AA33G00213, AA21G00355, AA33G00275, AA356G00004, AA61G00150, AA62G00025, AA8G00129,
AA128G00014, AA44G00236, AA8G00179, AA21G00302, AA3G00166, AA19G00053, AA57G00333, AA123G00159, AA53G01335, AA33G00278, AA32G00967, AA73G00012, AA22G00094, AA44G00678, AA32G00980, AA26G00648, AA57G00365, AA31G00636, AA138G00005, AA50G00053, AA246G00006, AA87G00115, AA53G00480, AA78G00023, AA74G00029,
AA31G00064, AA26G00093, AA26G00172, AA10G00440, AA62G00026, AA61G00474, AA31G00224, AA6G00054, AA362G00002, AA129G00002, AA70G00030, AA44G00348, AA65G00248, AA14G00007, AA1G00032, AA53G01336, AA26G00083, AA44G00357, AA8G00197, AA30G00317, AA7G00129, AA44G00380, AA8G00163, AA26G00817, AA131G00072,
AA55G00060, AA56G00030, AA53G01047, AA2G00212, AA9G00108, AA40G00107, AA3G00082, AA102G00084, AA102G00001

Regulon: AA47G00003 targets
